7-cyano-7-deazaguanine biosynthesis in Geoalkalibacter subterraneus

Class: Purine metabolism. Proteins placed by automatic annotation (unreviewed entries).

Member: 6-carboxytetrahydropterin synthase (EC 4.1.2.50). Genes: GSUB_10270 (A0A0B5FHL9)
  7,8-dihydroneopterin 3'-triphosphate + H2O = 6-carboxy-5,6,7,8-tetrahydropterin + triphosphate + acetaldehyde + 2 H(+) [RHEA:27966]
Member: 7-carboxy-7-deazaguanine synthase (EC 4.3.99.3). Genes: queE (GSUB_10265, A0A0B5FFE1)
  6-carboxy-5,6,7,8-tetrahydropterin + H(+) = 7-carboxy-7-carbaguanine + NH4(+) [RHEA:27974]
Member: 7-cyano-7-deazaguanine synthase (EC 6.3.4.20). Genes: queC (GSUB_00075, A0A0B5FNV3)
  7-carboxy-7-carbaguanine + NH4(+) + 2 ATP = 7-cyano-7-carbaguanine + 2 AMP + 2 diphosphate + 2 H(+) [RHEA:27982]
